Pathway: Biosynthesis of various antibiotics - Singulisphaera photorubra
KEGG pathway sing00998
Organism: Singulisphaera photorubra (Prokaryotes > Bacteria > Planctomycetota > Singulisphaera)
Projected from a reference pathway through KEGG orthologs, so not all of it need apply to this organism.
Only part of this genome's gene assignments is listed here.
Class: Metabolism > Biosynthesis of other secondary metabolites

Reactions
* Anthraniloyl-CoA => 2-Methylquinolin-4-ol. Anthraniloyl-CoA + 2 Malonyl-CoA <=> 2-Methylquinolin-4-ol + 3 CO2 + 3 CoA (R12049, EC 2.3.1.-). Catalysed by acyl carrier protein: V5E97_31405, V5E97_34525.
